Pathway: Mismatch repair - Cronobacter muytjensii
KEGG pathway cmw03430
Organism: Cronobacter muytjensii (Prokaryotes > Bacteria > Enterobacteria > Cronobacter)
The steps and any description are KEGG's general ones. This genome's genes are matched to them by orthology.
Class: Genetic Information Processing > Replication and repair

[Genes]
- AFK63_02890: DNA mismatch repair protein MutS [K03555]
- AFK63_01175: DNA mismatch repair protein [K03572]
- AFK63_02545: DNA mismatch repair protein [K03573]
- uvrD (AFK63_17235): DNA-dependent helicase II [K03657; EC 5.6.2.4]
- sbcB (AFK63_05585): exonuclease I [K01141; EC 3.1.11.1]
- xseA (AFK63_03660): exodeoxyribonuclease VII large subunit [K03601; EC 3.1.11.6]
- AFK63_13650: exodeoxyribonuclease VII small subunit [K03602; EC 3.1.11.6]
- AFK63_06730: exodeoxyribonuclease X [K10857; EC 3.1.11.-]
- AFK63_02370: ssDNA exonuclease RecJ [K07462; EC 3.1.-.-]
- AFK63_00870: single-stranded DNA-binding protein [K03111]
- dnaE (AFK63_14545): DNA polymerase III subunit alpha [K02337; EC 2.7.7.7]
- AFK63_18305: DNA polymerase III subunit beta [K02338; EC 2.7.7.7]
- AFK63_13325: DNA polymerase III subunit gamma/tau [K02343; EC 2.7.7.7]
- holA (AFK63_12860): DNA polymerase III subunit delta [K02340; EC 2.7.7.7]
- AFK63_10890: DNA polymerase III subunit delta' [K02341; EC 2.7.7.7]
- AFK63_14375: DNA polymerase III subunit epsilon [K02342; EC 2.7.7.7]
- AFK63_06735: DNA polymerase III subunit theta [K02345; EC 2.7.7.7]
- AFK63_15925: DNA polymerase III subunit chi [K02339; EC 2.7.7.7]
- AFK63_15560: DNA polymerase III subunit psi [K02344; EC 2.7.7.7]
- ligA (AFK63_04090): aromatic ring-opening dioxygenase LigA [K01972; EC 6.5.1.2]
- ligB (AFK63_18860): aromatic ring-opening dioxygenase LigB [K01972; EC 6.5.1.2]
- AFK63_00155: DNA adenine methylase [K06223; EC 2.1.1.72]
